Pathway: Pentose and glucuronate interconversions - Haemaphysalis longicornis (longhorned tick)
KEGG pathway hlg00040
Organism: Haemaphysalis longicornis (longhorned tick) (Eukaryotes > Animals > other Arthropods > Chelicerates)
The steps and any description are KEGG's general ones. This genome's genes are matched to them by orthology.
Only part of this genome's gene assignments is listed here.
Class: Metabolism > Carbohydrate metabolism

[Reactions]
UDP-glucose <=> UDP-glucuronate. UDP-glucose + H2O + 2 NAD+ <=> UDP-glucuronate + 2 NADH + 2 H+ (R00286, EC 1.1.1.22). Catalysed by UDPglucose 6-dehydrogenase: Sgl (144174451).
